Histidine biosynthesis in Ilumatobacter coccineus YM16-304

Genome GCF_000348785.1 (Actinomycetota); 9 of 11 orthologous groups present.

- PrsA, Phosphoribosylpyrophosphate synthetase (COG0462; EC 2.7.6.1): YM304_RS16600 (WP_015442870.1, 329 aa)
  D-ribose 5-phosphate + ATP = 5-phospho-alpha-D-ribose 1-diphosphate + AMP + H(+)
- HisG, ATP phosphoribosyltransferase (COG0040; EC 2.4.2.17): YM304_RS10295 (WP_231897653.1, 287 aa)
  1-(5-phospho-beta-D-ribosyl)-ATP + diphosphate = 5-phospho-alpha-D-ribose 1-diphosphate + ATP
- HisI1, Phosphoribosyl-AMP cyclohydrolase (COG0139; EC 3.5.4.19): YM304_RS11370 (WP_015441831.1, 120 aa)
  1-(5-phospho-beta-D-ribosyl)-5'-AMP + H2O = 1-(5-phospho-beta-D-ribosyl)-5-[(5-phospho-beta-D-ribosylamino)methylideneamino]imidazole-4-carboxamide
- HisA, Phosphoribosylformimino-5-aminoimidazole carboxamide ribonucleotide (ProFAR) isomerase (COG0106; EC 5.3.1.16): YM304_RS11340 (WP_051071407.1, 259 aa)
  1-(5-phospho-beta-D-ribosyl)-5-[(5-phospho-beta-D-ribosylamino)methylideneamino]imidazole-4-carboxamide = 5-[(5-phospho-1-deoxy-D-ribulos-1-ylimino)methylamino]-1-(5-phospho-beta-D-ribosyl)imidazole-4-carboxamide
- HisF, Imidazole glycerol-phosphate, synthase subunit (COG0107; EC 4.3.2.10): YM304_RS11345 (WP_015441826.1, 269 aa)
  5-[(5-phospho-1-deoxy-D-ribulos-1-ylimino)methylamino]-1-(5-phospho-beta-D-ribosyl)imidazole-4-carboxamide + L-glutamine = D-erythro-1-(imidazol-4-yl)glycerol 3-phosphate + 5-amino-1-(5-phospho-beta-D-ribosyl)imidazole-4-carboxamide + L-glutamate + H(+)
- HisH, Imidazole glycerol-phosphate synthase, glutamine amidotransferase subunit (COG0118; EC 4.3.2.10): YM304_RS11335 (WP_015441824.1, 210 aa)
  5-[(5-phospho-1-deoxy-D-ribulos-1-ylimino)methylamino]-1-(5-phospho-beta-D-ribosyl)imidazole-4-carboxamide + L-glutamine = D-erythro-1-(imidazol-4-yl)glycerol 3-phosphate + 5-amino-1-(5-phospho-beta-D-ribosyl)imidazole-4-carboxamide + L-glutamate + H(+)
- HisB2, Imidazole glycerol-phosphate dehydratase (COG0131; EC 4.2.1.19): YM304_RS11330 (WP_015441823.1, 197 aa)
  D-erythro-1-(imidazol-4-yl)glycerol 3-phosphate = 3-(imidazol-4-yl)-2-oxopropyl phosphate + H2O
- HIS2, Histidinol phosphatase, PHP family (COG1387; EC 3.1.3.15): YM304_RS16525 (WP_015442855.1, 339 aa)
  L-histidinol phosphate + H2O = L-histidinol + phosphate
- HisD, Histidinol dehydrogenase (COG0141; EC 1.1.1.23): YM304_RS19525 (WP_041298459.1, 437 aa)
  L-histidinol + 2 NAD(+) + H2O = L-histidine + 2 NADH + 3 H(+)
Not found in this genome: HisI2 (COG0140), HisB1/GmhB (COG0241)
